# Coenzyme metabolism > coenzyme A biosynthesis > pantothenate kinase

Organism: Zea mays
Source: MapMan bin assignment (MapMan store resource 537)

Genes assigned to this bin (2):
- LOC100280926 (uncharacterized LOC100280926)
- LOC103633092 (pantothenate kinase 2)

Identifier: 7.4.2
Parent bin: Coenzyme metabolism > coenzyme A biosynthesis
